# D-Amino acid metabolism - Nicotiana tomentosiformis
KEGG pathway nto00470
Organism: Nicotiana tomentosiformis (Eukaryotes > Plants > Eudicots > Nightshade family)
The steps and any description are KEGG's general ones. This genome's genes are matched to them by orthology.
Class: Metabolism > Metabolism of other amino acids

Reactions
L-Serine <=> D-Serine (R00589, EC 5.1.1.18). Catalysed by serine racemase: 104117352.
D-Cysteine => Pyruvate. D-Cysteine + H2O <=> Hydrogen sulfide + Ammonia + Pyruvate (R01874, EC 4.4.1.15). Catalysed by D-cysteine desulfhydrase: 104094405, 104118123, 104116079.
LL-2,6-Diaminoheptanedioate <=> meso-2,6-Diaminoheptanedioate (R02735, EC 5.1.1.7). Catalysed by diaminopimelate epimerase: 104094691.
meso-2,6-Diaminoheptanedioate => L-Lysine. meso-2,6-Diaminoheptanedioate <=> L-Lysine + CO2 (R00451, EC 4.1.1.20). Catalysed by diaminopimelate decarboxylase: 104105537.
